# Vitamin B6 metabolism - Pseudomonas wayambapalatensis
KEGG pathway pwy00750
Organism: Pseudomonas wayambapalatensis (Prokaryotes > Bacteria > other Gammaproteobacteria > Pseudomonas)
Derived from the reference map by orthology, which does not show that the pathway is active here.
Class: Metabolism > Metabolism of cofactors and vitamins

[Pyridoxal phosphate biosynthesis, erythrose-4P => pyridoxal-P (module M00124, complete in this genome)]
1. D-Erythrose 4-phosphate <=> 4-Phospho-D-erythronate. D-Erythrose 4-phosphate + NAD+ + H2O <=> 4-Phospho-D-erythronate + NADH + H+ (R01825, EC 1.2.1.72). Catalysed by D-erythrose 4-phosphate dehydrogenase: epd (HU734_003115).
2. 4-Phospho-D-erythronate <=> 2-Oxo-3-hydroxy-4-phosphobutanoate. 4-Phospho-D-erythronate + NAD+ <=> 2-Oxo-3-hydroxy-4-phosphobutanoate + NADH + H+ (R04210, EC 1.1.1.290). Catalysed by erythronate-4-phosphate dehydrogenase: pdxB (HU734_017390).
3. 2-Oxo-3-hydroxy-4-phosphobutanoate <=> O-Phospho-4-hydroxy-L-threonine. O-Phospho-4-hydroxy-L-threonine + 2-Oxoglutarate <=> 2-Oxo-3-hydroxy-4-phosphobutanoate + L-Glutamate (R05085, EC 2.6.1.52). Catalysed by phosphoserine aminotransferase: serC (HU734_007650).
4. O-Phospho-4-hydroxy-L-threonine => 2-Amino-3-oxo-4-phosphonooxybutyrate. O-Phospho-4-hydroxy-L-threonine + NAD+ <=> 2-Amino-3-oxo-4-phosphonooxybutyrate + NADH + H+ (R05681, EC 1.1.1.262). Catalysed by 4-hydroxythreonine-4-phosphate dehydrogenase: HU734_016090.
5. 2-Amino-3-oxo-4-phosphonooxybutyrate => 3-Amino-2-oxopropyl phosphate. 2-Amino-3-oxo-4-phosphonooxybutyrate <=> 3-Amino-2-oxopropyl phosphate + CO2 (R07406, EC 1.1.1.262). Catalysed by 4-hydroxythreonine-4-phosphate dehydrogenase: HU734_016090.
6. 3-Amino-2-oxopropyl phosphate => Pyridoxine phosphate. 3-Amino-2-oxopropyl phosphate + 1-Deoxy-D-xylulose 5-phosphate <=> Pyridoxine phosphate + Orthophosphate + 2 H2O (R05838, EC 2.6.99.2). Catalysed by pyridoxine 5-phosphate synthase: pdxJ (HU734_019980).
7. Pyridoxine phosphate => Pyridoxal phosphate. Pyridoxine phosphate + Oxygen <=> Hydrogen peroxide + Pyridoxal phosphate (R00278, EC 1.4.3.5). Catalysed by pyridoxamine 5'-phosphate oxidase: pdxH (HU734_019595).

[Further reactions]
  O-Phospho-4-hydroxy-L-threonine => 4-Hydroxy-L-threonine. O-Phospho-4-hydroxy-L-threonine + H2O <=> 4-Hydroxy-L-threonine + Orthophosphate (R05086, EC 4.2.3.1). Catalysed by threonine synthase: thrC (HU734_020330).
  Pyridoxal => Pyridoxal phosphate. ATP + Pyridoxal <=> ADP + Pyridoxal phosphate (R00174, EC 2.7.1.35). Catalysed by pyridoxine kinase: pdxY (HU734_001075).
  Pyridoxine <=> Pyridoxal. Pyridoxine + Oxygen <=> Pyridoxal + Hydrogen peroxide (R01711, EC 1.4.3.5). Catalysed by pyridoxamine 5'-phosphate oxidase: pdxH.
  Pyridoxine => Pyridoxine phosphate. ATP + Pyridoxine <=> ADP + Pyridoxine phosphate (R01909, EC 2.7.1.35). Catalysed by pyridoxine kinase: pdxY.
  Pyridoxamine phosphate => Pyridoxal phosphate. Pyridoxamine phosphate + H2O + Oxygen <=> Pyridoxal phosphate + Ammonia + Hydrogen peroxide (R00277, EC 1.4.3.5). Catalysed by pyridoxamine 5'-phosphate oxidase: pdxH.
  Pyridoxamine <=> Pyridoxal. Pyridoxamine + H2O + Oxygen <=> Pyridoxal + Ammonia + Hydrogen peroxide (R01710, EC 1.4.3.5). Catalysed by pyridoxamine 5'-phosphate oxidase: pdxH.
  Pyridoxamine => Pyridoxamine phosphate. ATP + Pyridoxamine <=> ADP + Pyridoxamine phosphate (R02493, EC 2.7.1.35). Catalysed by pyridoxine kinase: pdxY.

[Modules complete in this genome]
  Pyridoxal phosphate biosynthesis, erythrose-4P => pyridoxal-P (M00124)
